Glycerolipid metabolism - Pontivivens nitratireducens
KEGG pathway mon00561
Organism: Pontivivens nitratireducens (Prokaryotes > Bacteria > Alphaproteobacteria > Pontivivens)
Genes are placed on KEGG's reference pathway by orthology. The organism may not use every step.
Class: Metabolism > Lipid metabolism

[Reactions]
* sn-Glycerol 3-phosphate => 1-Acyl-sn-glycerol 3-phosphate. sn-Glycerol 3-phosphate + Acyl-CoA <=> 1-Acyl-sn-glycerol 3-phosphate + CoA (R00851, EC 2.3.1.15). Catalysed by glycerol-3-phosphate O-acyltransferase: G8E03_02240.
* 1-Acyl-sn-glycerol 3-phosphate => Phosphatidate. Phosphatidate + CoA <=> 1-Acyl-sn-glycerol 3-phosphate + Acyl-CoA (R02241, EC 2.3.1.51). Catalysed by 1-acyl-sn-glycerol-3-phosphate acyltransferase: G8E03_06210.
* Glycerol => sn-Glycerol 3-phosphate. ATP + Glycerol <=> ADP + sn-Glycerol 3-phosphate (R00847, EC 2.7.1.30). Catalysed by glycerol kinase: glpK (G8E03_08115).
* Acyl phosphate + sn-Glycerol 3-phosphate => 1-Acyl-sn-glycerol 3-phosphate. Acyl phosphate + sn-Glycerol 3-phosphate <=> 1-Acyl-sn-glycerol 3-phosphate + Orthophosphate (R12241, EC 2.3.1.275). Catalysed by acyl phosphate:glycerol-3-phosphate acyltransferase: plsY (G8E03_03350).
* D-Glyceraldehyde <=> D-Glycerate. D-Glyceraldehyde + NAD+ + H2O <=> D-Glycerate + NADH + H+ (R01752, EC 1.2.1.3). Catalysed by aldehyde dehydrogenase (NAD+): G8E03_03710, G8E03_15105.
* D-Glycerate => 2-Phospho-D-glycerate. D-Glycerate + ATP <=> 2-Phospho-D-glycerate + ADP (R08572, EC 2.7.1.165). Catalysed by glycerate 2-kinase: G8E03_14235.
* Acyl-[acyl-carrier protein] => Acyl phosphate. Acyl-[acyl-carrier protein] + Orthophosphate <=> Acyl phosphate + Acyl-carrier protein (R12240, EC 2.3.1.274). Catalysed by phosphate acyltransferase: plsX (G8E03_07800).
